EMBL GEMs Acinetobacter soli GFJ2: Murein Recycling
Organism: Acinetobacter soli GFJ2
26 reactions and 18 genes.
The model file names no subsystems; reactions are grouped by the subsystem or pathway that their identifiers have in BiGG, VMH, KEGG or MetaCyc, so a group may be only a fragment of its pathway.

1. GlcNAc-anhMurNAc transport in via proton symport (periplasm)
   N-Acetyl-D-glucosamine(anhydrous)N-Acetylmuramic acid [periplasm] + H+ [periplasm] => N-Acetyl-D-glucosamine(anhydrous)N-Acetylmuramic acid [cytosol] + H+ [cytosol]
   Genes: WP_076032293.1

2. N-Acetyl-D-glucosamine(anhydrous)N-Acetylmuramyl beta -1,4-N-acetylglucosaminidase
   N-Acetyl-D-glucosamine(anhydrous)N-Acetylmuramic acid + H2O => N-Acetyl-D-glucosamine + 1,6-anhydrous-N-Acetylmuramate  (cytosol)
   Genes: WP_076033479.1

3. N-acetylglucosamine kinase, EC 2.7.1.59
   N-Acetyl-D-glucosamine + ATP => N-Acetyl-D-glucosamine 6-phosphate + ADP + H+  (cytosol)

4. 1,6-anhydrous-N-Acetylmuramate kinase
   1,6-anhydrous-N-Acetylmuramate + ATP + H2O => N-acetylmuramate 6-phosphate + ADP + H+  (cytosol)
   Genes: WP_076033270.1

5. L-alanyl-gamma-glutamate epimerase, EC 5.1.1.20
   L-alanine-D-glutamate <=> L-alanine-L-glutamate  (cytosol)

6. L-alanyl-gamma-L-glutamate peptidase, EC 3.4.13.18
   L-alanine-L-glutamate + H2O => L-Alanine + L-Glutamate  (cytosol)
   Genes: WP_076032290.1

7. Murein D,D-endopeptidase (murein5px4p) (periplasm)
   H2O + Two disacharide linked murein units, pentapeptide crosslinked tetrapeptide (A2pm->D-ala) (middle of chain) => Two linked disacharide pentapeptide and tetrapeptide murein units (uncrosslinked, middle of chain)  (periplasm)
   Genes: WP_025096180.1

8. Murein D,D-endopeptidase (murein4px4px4p) (periplasm)
   H2O + Three disacharide linked murein units (tetrapeptide crosslinked tetrapeptide (A2pm->D-ala) & tetrapeptide corsslinked tetrapeptide (A2pm->D-ala)) (middle of chain) => Three disacharide linked murein units (tetrapeptide crosslinked tetrapeptide (A2pm->D-ala), one uncrosslinked tetrapaptide) (middle of chain)  (periplasm)
   Genes: WP_025096180.1

9. Murein lytic transglycosylase (murein4px4p4p) (periplasm)
   Three disacharide linked murein units (tetrapeptide crosslinked tetrapeptide (A2pm->D-ala), one uncrosslinked tetrapaptide) (middle of chain) => N-Acetyl-D-glucosamine(anhydrous)N-Acetylmuramyl-tetrapeptide + Two disacharide linked murein units, tetrapeptide corsslinked tetrapeptide (A2pm->D-ala) (middle of chain)  (periplasm)
   Genes: KCV09_RS07965 [WP_004948882_1] or WP_025095652.1 or mltB [WP_048765698_1] or KCV09_RS07980 [WP_076031961_1] or WP_076032792.1

10. GlcNAc-anhMurNAc tetrapeptide transport in via proton symport (periplasm)
   N-Acetyl-D-glucosamine(anhydrous)N-Acetylmuramyl-tetrapeptide [periplasm] + H+ [periplasm] => N-Acetyl-D-glucosamine(anhydrous)N-Acetylmuramyl-tetrapeptide [cytosol] + H+ [cytosol]
   Genes: WP_076032293.1

11. N-Acetyl-D-glucosamine(anhydrous)N-Acetylmuramyl-tetrapeptide amidase
   N-Acetyl-D-glucosamine(anhydrous)N-Acetylmuramyl-tetrapeptide + H2O => L-alanine-D-glutamate-meso-2,6-diaminoheptanedioate-D-alanine + N-Acetyl-D-glucosamine(anhydrous)N-Acetylmuramic acid  (cytosol)
   Genes: WP_076033297.1

12. UDP-N-acetylmuramate:L-alanyl-gamma-D-glutamyl-meso-diaminopimelate-D-alanine ligase
   L-alanine-D-glutamate-meso-2,6-diaminoheptanedioate-D-alanine + ATP + UDP-N-acetylmuramate => ADP + H+ + Phosphate + UDP-N-acetylmuramoyl-L-alanyl-D-gamma-glutamyl-meso-2,6-diaminopimelate-D-alanine  (cytosol)
   Genes: WP_076033277.1

13. UDP-N-acetylmuramoyl-L-alanyl-D-gamma-glutamyl-meso-2,6-diaminopimelate-D-alanine L,D-carboxypeptidase
   H2O + UDP-N-acetylmuramoyl-L-alanyl-D-gamma-glutamyl-meso-2,6-diaminopimelate-D-alanine => D-Alanine + UDP-N-acetylmuramoyl-L-alanyl-D-gamma-glutamyl-meso-2,6-diaminopimelate  (cytosol)

14. N-Acetyl-D-glucosamine(anhydrous)N-Acetylmuramyl-tetrapeptide beta -1,4-N-acetylglucosaminidase
   N-Acetyl-D-glucosamine(anhydrous)N-Acetylmuramyl-tetrapeptide + H2O => N-Acetyl-D-glucosamine + 1,6-anhydrous-N-Acetylmuramyl-tetrapeptide  (cytosol)
   Genes: WP_076033479.1

15. Anhydrous-N-Acetylmuramyl-tetrapeptide amidase
   1,6-anhydrous-N-Acetylmuramyl-tetrapeptide + H2O => L-alanine-D-glutamate-meso-2,6-diaminoheptanedioate-D-alanine + 1,6-anhydrous-N-Acetylmuramate  (cytosol)
   Genes: WP_076033297.1

16. Murein D,D-endopeptidase (murein4px4p) (periplasm)
   H2O + Two disacharide linked murein units, tetrapeptide corsslinked tetrapeptide (A2pm->D-ala) (middle of chain) => Two linked disacharide tetrapeptide murein units (uncrosslinked, middle of chain)  (periplasm)
   Genes: WP_025096180.1

17. Murein lytic transglycosylase (murein4p4p) (periplasm)
   Two linked disacharide tetrapeptide murein units (uncrosslinked, middle of chain) => 2 N-Acetyl-D-glucosamine(anhydrous)N-Acetylmuramyl-tetrapeptide  (periplasm)
   Genes: KCV09_RS07965 [WP_004948882_1] or WP_025095652.1 or mltB [WP_048765698_1] or KCV09_RS07980 [WP_076031961_1] or WP_076032792.1

18. Murein L,D-endopeptidase (murein3px3p) (periplasm)
   H2O + Two disacharide linked murein units, tripeptide crosslinked tripeptide (A2pm->A2pm) (middle of chain) => Two linked disacharide tripeptide murein units (uncrosslinked, middle of chain)  (periplasm)
   Genes: WP_004933921.1 or WP_076032022.1 or WP_076032250.1 or KCV09_RS02460 [WP_076032714_1] or WP_081408834.1 or WP_081408852.1

19. Murein lytic transglycosylase (murein3p3p) (periplasm)
   Two linked disacharide tripeptide murein units (uncrosslinked, middle of chain) => 2 N-Acetyl-D-glucosamine(anhydrous)N-Acetylmuramyl-tripeptide  (periplasm)
   Genes: KCV09_RS07965 [WP_004948882_1] or WP_025095652.1 or mltB [WP_048765698_1] or KCV09_RS07980 [WP_076031961_1] or WP_076032792.1

20. GlcNAc-anhMurNAc tripeptide transport in via proton symport (periplasm)
   N-Acetyl-D-glucosamine(anhydrous)N-Acetylmuramyl-tripeptide [periplasm] + H+ [periplasm] => N-Acetyl-D-glucosamine(anhydrous)N-Acetylmuramyl-tripeptide [cytosol] + H+ [cytosol]
   Genes: WP_076032293.1

21. N-Acetyl-D-glucosamine(anhydrous)N-Acetylmuramyl-tripeptide amidase
   N-Acetyl-D-glucosamine(anhydrous)N-Acetylmuramyl-tripeptide + H2O => L-alanine-D-glutamate-meso-2,6-diaminoheptanedioate + N-Acetyl-D-glucosamine(anhydrous)N-Acetylmuramic acid  (cytosol)
   Genes: WP_076033297.1

22. UDP-N-acetylmuramate:L-alanyl-gamma-D-glutamyl-meso-diaminopimelate ligase
   L-alanine-D-glutamate-meso-2,6-diaminoheptanedioate + ATP + UDP-N-acetylmuramate => ADP + H+ + Phosphate + UDP-N-acetylmuramoyl-L-alanyl-D-gamma-glutamyl-meso-2,6-diaminopimelate  (cytosol)
   Genes: WP_076033277.1

23. N-Acetyl-D-glucosamine(anhydrous)N-Acetylmuramyl-tripeptide beta -1,4-N-acetylglucosaminidase
   N-Acetyl-D-glucosamine(anhydrous)N-Acetylmuramyl-tripeptide + H2O => N-Acetyl-D-glucosamine + 1,6-anhydrous-N-Acetylmuramyl-tripeptide  (cytosol)
   Genes: WP_076033479.1

24. Anhydrous-N-Acetylmuramyl-tripeptide amidase
   1,6-anhydrous-N-Acetylmuramyl-tripeptide + H2O => L-alanine-D-glutamate-meso-2,6-diaminoheptanedioate + 1,6-anhydrous-N-Acetylmuramate  (cytosol)
   Genes: WP_076033297.1

25. Murein L,D-endopeptidase (murein5px3p) (periplasm)
   H2O + Two disacharide linked murein units, pentapeptide corsslinked tripeptide (A2pm->A2pm) (middle of chain) => Two linked disacharide pentapeptide and tripeptide murein units (uncrosslinked, middle of chain)  (periplasm)
   Genes: WP_004933921.1 or WP_076032022.1 or WP_076032250.1 or KCV09_RS02460 [WP_076032714_1] or WP_081408834.1 or WP_081408852.1

26. Murein lytic transglycosylase (murein4p3p) (periplasm)
   Two linked disacharide tetrapeptide and tripeptide murein units (uncrosslinked, middle of chain) => N-Acetyl-D-glucosamine(anhydrous)N-Acetylmuramyl-tripeptide + N-Acetyl-D-glucosamine(anhydrous)N-Acetylmuramyl-tetrapeptide  (periplasm)
   Genes: KCV09_RS07965 [WP_004948882_1] or WP_025095652.1 or mltB [WP_048765698_1] or KCV09_RS07980 [WP_076031961_1] or WP_076032792.1